EMBL GEMs Dictyoglomus turgidum DSM 6724: genome-scale metabolic model of Dictyoglomus turgidum DSM 6724
Built automatically with CarveMe from the RefSeq genome (Machado et al. 2018, PMID 30192979).

The model has 1122 reactions, 865 metabolites and 487 genes. Metabolites by compartment: cytosol 636, extracellular space 124, periplasm 105.
The model file names no subsystems; reactions are grouped by the subsystem or pathway that their identifiers have in BiGG, VMH, KEGG or MetaCyc, so a group may be only a fragment of its pathway.

Subsystems (reactions, genes):
- Exchange and demand reactions: 126, 0
- Glycerophospholipid metabolism: 110, 14
- Cell Envelope Biosynthesis: 93, 29
- Transport, Inner Membrane: 76, 15
- Transport: 76, 75
- Cofactor and Prosthetic Group Biosynthesis: 69, 42
- Nucleotide Salvage Pathway: 69, 34
- Alternate Carbon Metabolism: 65, 57
- Arginine and proline metabolism: 26, 24
- Purine and Pyrimidine Biosynthesis: 23, 20
- Tyrosine, Tryptophan, and Phenylalanine Metabolism: 20, 20
- Transport, extracellular: 18, 5
- Transport, Outer Membrane Porin: 17, 0
- Valine, leucine, and isoleucine metabolism: 15, 12
- Glycolysis / Gluconeogenesis: 15, 16
- Reactions with no subsystem: 14, 15
- Inorganic Ion Transport and Metabolism: 12, 8
- Glycine and Serine Metabolism: 11, 9
- Threonine and Lysine Metabolism: 11, 12
- Pentose phosphate pathway: 11, 8
- Transport, Outer Membrane: 10, 0
- Folate Metabolism: 10, 9
- Cysteine Metabolism: 9, 9
- Histidine metabolism: 9, 11
- Membrane Metabolism: 9, 0
- Amino Acid Metabolism: 8, 7
- Murein Recycling: 8, 4
- Amino acids and related molecules: 8, 6
- Citric Acid Cycle: 7, 7
- Mannan Metabolism: 7, 3
- Membrane Lipid Metabolism: 6, 7
- Pyruvate metabolism: 6, 4
- Methionine Metabolism: 6, 6
- Alanine and Aspartate Metabolism: 6, 6
- Energy Metabolism: 6, 8
- Xylan Metabolism: 6, 5
- 4 hydroxyphenylacetate catabolism: 5, 2
- Aromatic Compound degradation: 5, 1
- Pyrimidine metabolism: 5, 4
- Glucan Metabolism: 5, 4
- Galactose metabolism: 4, 3
- Carbohydrates and related molecules: 4, 4
- Anaplerotic Reactions: 4, 3
- NAD Metabolism: 4, 2
- Tyrosine metabolism: 3, 2
- Lysine biosynthesis: 3, 3
- Nucleotide Metabolism: 3, 3
- Starch and sucrose metabolism: 3, 3
- Oxidative Phosphorylation: 3, 2
- Polyprenyl Metabolism: 3, 2
- Fatty Acid Metabolism: 3, 0
- Nitrogen metabolism: 3, 1
- Murein Biosynthesis: 3, 3
- Nucleotides: 2, 1
- TCA cycle: 2, 1
- Methylglyoxal Metabolism: 2, 4
- Butanoate metabolism: 2, 1
- Cellulose Metabolism: 2, 2
- Folate biosynthesis: 2, 1
- Central Metabolism: 2, 2
- Laminarine Metabolism: 2, 3
- Fructose and mannose metabolism: 2, 3
- Vitamins and Cofactor Biosynthesis: 2, 1
- Mannitol Metabolism: 2, 1
- Biomass and maintenance functions: 2, 3
- Nucleotides and nucleic acids: 2, 4
- ATP-driven transport: 2, 8
- Glycine, serine, alanine, and threonine metabolism: 2, 2
- Vitamins & Cofactor Biosynthesis: 1, 0
- Pyruvate Met: 1, 1
- Thiamine metabolism: 1, 1
- IMP Biosynthesis: 1, 1
- Stickland Reaction: 1, 0
- Glycerolipid metabolism: 1, 2
- Starch metabolism: 1, 1
- Phenylalanine, tyrosine and tryptophan biosynthesis: 1, 2
- Secondary transporters: 1, 0
- Pyrimidine catabolism: 1, 1
- Fatty acid synthesis: 1, 0
- Glycine, serine and threonine metabolism: 1, 0
- One carbon pool by folate: 1, 1
- Glutamate metabolism: 1, 1
- Glycogen Metabolism: 1, 1
- ICIT transport: 1, 0
- Wood Ljungadhl Pathway: 1, 2
- Nicotinate and nicotinamide metabolism: 1, 1
- Pyridoxine Metabolism: 1, 0
- Raffinose Metabolism: 1, 1
- Pentose and glucuronate interconversions: 1, 1
- PEP-dependent transporter: 1, 0
- Glycogen and sucrose metabolism: 1, 1
- Alanine, aspartate and glutamate metabolism: 1, 1
- Glyoxylate and dicarboxylate metabolism: 1, 1
- SUCC transport: 1, 1
- Sulfur metabolism: 1, 0
- Lipopolysaccharide biosynthesis: 1, 0
- Cofactor and Prosthetic Group Metabolism: 1, 0
- Tryptophan metabolism: 1, 2
- Aminosugar metabolism: 1, 2

Biomass reaction Biomass reaction: 0.000215957 10-Formyltetrahydrofolate + 0.497466 L-Alanine + 0.000215957 S-Adenosyl-L-methionine + 0.286451 L-Arginine + 0.233442 L-Asparagine + 0.233442 L-Aspartate + 52.4155 ATP + 0.00504062 Calcium + 0.00504062 Chloride + 0.000557809 Coenzyme A + 9.68419e-05 Co2+ + 0.129292 CTP + 0.000686609 Cu2+ + 0.0886878 L-Cysteine + 0.0253397 DATP + 0.0261638 DCTP + 0.0261638 DGTP + 0.0253397 DTTP + 0.000215957 Flavin adenine dinucleotide oxidized + 0.00650293 Fe2+ + 0.00756142 Fe3+ + 0.254849 L-Glutamine + 0.254849 L-Glutamate + 0.59329 Glycine + 0.208303 GTP + 47.0666 H2O + 0.0917461 L-Histidine + 0.281354 L-Isoleucine + 0.189029 Potassium + 0.436303 L-Leucine + 0.332324 L-Lysine + 0.148832 L-Methionine + 0.00840103 Magnesium + 0.000215957 5,10-Methylenetetrahydrofolate + 0.000669178 Mn2+ + 9.68419e-05 Menaquinol 8 + 0.00177318 Nicotinamide adenine dinucleotide + 0.000432883 Nicotinamide adenine dinucleotide phosphate + 0.179414 L-Phenylalanine + 0.214074 L-Proline + 0.000215957 Pyridoxal 5'-phosphate + 0.000215957 Riboflavin + 0.208977 L-Serine + 0.004201 Sulfate + 0.000215957 5,6,7,8-Tetrahydrofolate + 0.000215957 Thiamine diphosphate + 0.245675 L-Threonine + 0.0550478 L-Tryptophan + 0.133541 L-Tyrosine + 0.0968419 Undecaprenyl-diphospho-N-acetylmuramoyl-(N-acetylglucosamine)-L-ala-D-glu-meso-2,6-diaminopimeloyl-D-ala-D-ala + 0.139553 UTP + 0.409798 L-Valine + 0.000330231 Zinc => 52.2462 ADP + 52.2462 H+ + 52.242 Phosphate + 0.749462 Diphosphate